N-acetylmuramate degradation in Streptomyces indicus

Class: Amino-sugar metabolism. Proteins placed by automatic annotation (unreviewed entries).

Member: N-acetylmuramic acid 6-phosphate etherase (EC 4.2.1.126). Genes: murQ (SAMN05421806_12081, A0A1G9HWM2)
  N-acetyl-D-muramate 6-phosphate + H2O = N-acetyl-D-glucosamine 6-phosphate + (R)-lactate [RHEA:26410]
